Entner-Doudoroff pathway in Methylocucumis oryzae

Class: Carbohydrate metabolism. Proteins placed by automatic annotation (unreviewed entries).

Member: phosphogluconate dehydratase (EC 4.2.1.12). Genes: edd (VZ94_12360, A0A0F3IHK0)
  6-phospho-D-gluconate = 2-dehydro-3-deoxy-6-phospho-D-gluconate + H2O [RHEA:17277]
